Organism: Paenibacillus solani. Proteins placed by automatic annotation (unreviewed entries).

Sub-pathway: FMN from riboflavin (ATP route)
Step 1 of 1: riboflavin kinase (EC 2.7.1.26); FAD synthase (EC 2.7.7.2). Genes: AM231_13005 (A0A0M1P651)
  riboflavin + ATP = FMN + ADP + H(+) [RHEA:14357]
  FMN + ATP + H(+) = FAD + diphosphate [RHEA:17237]

Pathway: FMN biosynthesis (cofactor biosynthesis) in Paenibacillus solani.
